Glycerol fermentation in Eutypa lata UCREL1

Class: Polyol metabolism. Proteins placed by automatic annotation (unreviewed entries).

Sub-pathway: glycerone phosphate from glycerol (oxidative route)
Step 2 of 2: glycerone kinase (EC 2.7.1.29); triokinase (EC 2.7.1.28). Genes: UCREL1_9085 (M7T2A1), UCREL1_5454 (M7TLC6)
  dihydroxyacetone + ATP = dihydroxyacetone phosphate + ADP + H(+) [RHEA:15773]
  D-glyceraldehyde + ATP = D-glyceraldehyde 3-phosphate + ADP + H(+) [RHEA:13941]
